Riboflavin biosynthesis in Flavobacterium album

Class: Cofactor biosynthesis. Proteins placed by automatic annotation (unreviewed entries).

Sub-pathway: 5-amino-6-(D-ribitylamino)uracil from GTP
Step 2 of 4: diaminohydroxyphosphoribosylaminopyrimidine deaminase (EC 3.5.4.26); 5-amino-6-(5-phosphoribosylamino)uracil reductase (EC 1.1.1.193). Genes: ribD (HYN59_17905, A0A2S1R2F6)
  2,5-diamino-6-hydroxy-4-(5-phosphoribosylamino)-pyrimidine + H2O + H(+) = 5-amino-6-(5-phospho-D-ribosylamino)uracil + NH4(+) [RHEA:21868]
  5-amino-6-(5-phospho-D-ribitylamino)uracil + NADP(+) = 5-amino-6-(5-phospho-D-ribosylamino)uracil + NADPH + H(+) [RHEA:17845]

Sub-pathway: riboflavin from 2-hydroxy-3-oxobutyl phosphate and 5-amino-6-(D-ribitylamino)uracil
Step 1 of 2: 6,7-dimethyl-8-ribityllumazine synthase (EC 2.5.1.78). Genes: ribH (HYN59_00205, A0A2S1QTR5)
  (2S)-2-hydroxy-3-oxobutyl phosphate + 5-amino-6-(D-ribitylamino)uracil = 6,7-dimethyl-8-(1-D-ribityl)lumazine + phosphate + 2 H2O + H(+) [RHEA:26152]
